Pathway: Carotenoid biosynthesis - Parerythrobacter aurantius
KEGG pathway paui00906
Organism: Parerythrobacter aurantius (Prokaryotes > Bacteria > Alphaproteobacteria > Parerythrobacter)
Derived from the reference map by orthology, which does not show that the pathway is active here.
Only part of this genome's gene assignments is listed here.
Class: Metabolism > Metabolism of terpenoids and polyketides

[Zeaxanthin biosynthesis, lycopene => beta-carotene => zeaxanthin (module M01045, complete in this genome)]
Step 1: Lycopene <=> gamma-Carotene (R05341, EC 5.5.1.19). Catalysed by lycopene beta-cyclase: crtY (WAB17_08475).
Step 2: gamma-Carotene <=> beta-Carotene (R03824, EC 5.5.1.19). Catalysed by lycopene beta-cyclase: crtY.
Step 3: beta-Carotene => beta-Cryptoxanthin. Reaction R07558.
Step 4: beta-Cryptoxanthin => Zeaxanthin. Reaction R07559.

[Further reactions]
15-cis-Phytoene => all-trans-Phytofluene. 15-cis-Phytoene + Acceptor <=> all-trans-Phytofluene + Reduced acceptor (R09692, EC 1.3.99.28, 1.3.99.29, 1.3.99.31). Catalysed by phytoene desaturase: WAB17_08470.
all-trans-Phytofluene => all-trans-zeta-Carotene. all-trans-Phytofluene + Acceptor <=> all-trans-zeta-Carotene + Reduced acceptor (R04787, EC 1.3.99.28, 1.3.99.29, 1.3.99.31). Catalysed by phytoene desaturase: WAB17_08470.
all-trans-zeta-Carotene => all-trans-Neurosporene. all-trans-zeta-Carotene + Reduced acceptor + Oxygen <=> all-trans-Neurosporene + 2 H2O + Acceptor (R04798, EC 1.3.99.26, 1.3.99.28, 1.3.99.31). Catalysed by phytoene desaturase: WAB17_08470.
all-trans-Neurosporene => Lycopene. all-trans-Neurosporene + Reduced acceptor + Oxygen <=> Lycopene + Acceptor + 2 H2O (R04800, EC 1.3.99.26, 1.3.99.31). Catalysed by phytoene desaturase: WAB17_08470.
1-Hydroxy-1,2-dihydrolycopene => 3,4-Dehydrorhodopin. 1-Hydroxy-1,2-dihydrolycopene + Acceptor <=> 3,4-Dehydrorhodopin + Reduced acceptor (R07520, EC 1.3.99.27). Catalysed by 1-hydroxycarotenoid 3,4-desaturase: crtD (WAB17_04025).
Rhodovibrin <=> Hydroxyspirilloxanthin (R07523, EC 1.3.99.27). Catalysed by 1-hydroxycarotenoid 3,4-desaturase: crtD.
delta-Carotene <=> alpha-Carotene (R06962, EC 5.5.1.19). Catalysed by lycopene beta-cyclase: crtY.
all-trans-Neurosporene <=> beta-Zeacarotene (R04801, EC 5.5.1.19). Catalysed by lycopene beta-cyclase: crtY.
beta-Zeacarotene <=> 7,8-Dihydro-beta-carotene (R07856, EC 5.5.1.19). Catalysed by lycopene beta-cyclase: crtY.
Chloroxanthin <=> Demethylspheroidene (R07534, EC 1.3.99.27). Catalysed by 1-hydroxycarotenoid 3,4-desaturase: crtD.
1'-Hydroxy-gamma-carotene <=> 1'-Hydroxytorulene (R07517, EC 1.14.99.-). Catalysed by 1-hydroxycarotenoid 3,4-desaturase: crtD.

[Modules complete in this genome]
Spirilloxanthin biosynthesis, bacteria, lycopene => spirilloxanthin (M01039)
Zeaxanthin biosynthesis, lycopene => beta-carotene => zeaxanthin (M01045)
